Phosphatidylglycerol biosynthesis in Stachybotrys chlorohalonatus IBT 40285

Class: Phospholipid metabolism. Proteins placed by automatic annotation (unreviewed entries).

Sub-pathway: phosphatidylglycerol from CDP-diacylglycerol
Step 1 of 2: CDP-diacylglycerol--glycerol-3-phosphate 1-phosphatidyltransferase (EC 2.7.8.5). Genes: S40285_05888 (A0A084QGM5)
  a CDP-1,2-diacyl-sn-glycerol + sn-glycerol 3-phosphate = a 1,2-diacyl-sn-glycero-3-phospho-(1'-sn-glycero-3'-phosphate) + CMP + H(+) [RHEA:12593]
